AGORA2 Prevotella veroralis F0319: Pyrimidine catabolism
Organism: Prevotella veroralis F0319
13 reactions and 15 genes.
Reactions are grouped by the subsystem they have in other AGORA2 strains.

reaction | equation | compartment | EC | gene rule | PMID
DCMPDAi: dCMP deaminase irreversible | dCMP + H2O + H+ => dUMP + Ammonium | cytoplasm | - | HMPREF0973_RS06050 | -
NTD1: 5-Nucleotidase (dUMP) | dUMP + H2O => Deoxyuridine + phosphate | cytoplasm | 3.1.3.5, 3.1.3.89 | HMPREF0973_RS06535 or WP_039851449.1 or HMPREF0973_RS08230 or HMPREF0973_RS08225 or HMPREF0973_RS02785 | -
DCTPAH: dCTP aminohydrolase (dUMP-forming) | dCTP + 2 H2O => dUMP + Ammonium + Diphosphate | cytoplasm | - | HMPREF0973_RS05785 or WP_004383134.1 | -
DHORDnad: NAD dependent dihydoorotic acid dehydrogenase | (S)-dihydroorotate + NAD+ => H+ + NADH + Orotate | cytoplasm | - | 649761.3.509_10.peg or 649761.3.510_11.peg | -
DHPM1: Dihydropyrimidinase (5, 6-Dihydrouracil) | 5,6-dihydrouracil + H2O => N-carbamoyl-beta-alaninate + H+ | cytoplasm | 3.5.2.2 | HMPREF0973_RS04135 | -
DHPM2: Dihydropyrimidinase (Dihydrothymine) | 5,6-dihydrothymine + H2O => 3-Ureidoisobutyrate + H+ | cytoplasm | 3.5.2.2 | HMPREF0973_RS04135 | -
DUTPDP: DUTP Diphosphatase | dUTP + H2O => dUMP + H+ + Diphosphate | cytoplasm | 3.6.1.-, 3.6.1.23, 3.6.1.9 | HMPREF0973_RS11510 or WP_004384547.1 or HMPREF0973_RS08625 | -
NTD2: 5-Nucleotidase (UMP) | H2O + UMP => phosphate + Uridine | cytoplasm | 3.1.3.5 | HMPREF0973_RS06535 or WP_039851449.1 or HMPREF0973_RS08230 or HMPREF0973_RS08225 | -
NTD3: 5-Nucleotidase (dCMP) | dCMP + H2O => Deoxycytidine + phosphate | cytoplasm | 3.1.3.5, 3.1.3.89 | HMPREF0973_RS08225 or HMPREF0973_RS08230 or WP_039851449.1 or HMPREF0973_RS06535 | -
DCYTD: Deoxycytidine Deaminase | Deoxycytidine + H2O + H+ => Deoxyuridine + Ammonium | cytoplasm | 3.5.4.5 | WP_004383134.1 or HMPREF0973_RS05785 or HMPREF0973_RS03865 | -
NTD4: 5-Nucleotidase (CMP) | CMP + H2O => Cytidine + phosphate | cytoplasm | 3.1.3.5, 3.1.3.91 | WP_039851449.1 or HMPREF0973_RS06535 or HMPREF0973_RS08225 or HMPREF0973_RS08230 | -
CYTD: Cytidine Deaminase | Cytidine + H2O + H+ => Ammonium + Uridine | cytoplasm | 3.5.4.5 | WP_004383134.1 or HMPREF0973_RS05785 or HMPREF0973_RS03865 | -
NTD5: 5-Nucleotidase (dTMP) | dTMP + H2O => phosphate + Thymidine | cytoplasm | 3.1.3.35, 3.1.3.5, 3.1.3.89 | HMPREF0973_RS08230 or HMPREF0973_RS08225 or HMPREF0973_RS06535 or WP_039851449.1 | -